Streptomycin biosynthesis - Fructilactobacillus hinvesii
KEGG pathway fhin00521
Organism: Fructilactobacillus hinvesii (Prokaryotes > Bacteria > Bacilli > Fructilactobacillus)
Genes are placed on KEGG's reference pathway by orthology. The organism may not use every step.
Class: Metabolism > Biosynthesis of other secondary metabolites

Reactions:
* D-Glucose 1-phosphate <=> D-Glucose 6-phosphate (R08639, EC 5.4.2.2). Catalysed by phosphoglucomutase: M3M39_00540.
* D-Glucose => D-Glucose 6-phosphate. ATP + D-Glucose <=> ADP + D-Glucose 6-phosphate (R00299, EC 2.7.1.2). Catalysed by glucokinase: M3M39_05465.
